Pathway: Tyrosine metabolism - Zalophus californianus (California sea lion)
KEGG pathway zca00350
Organism: Zalophus californianus (California sea lion) (Eukaryotes > Animals > Mammals > Carnivora)
Genes are placed on KEGG's reference pathway by orthology. The organism may not use every step.
Class: Metabolism > Amino acid metabolism

[Tyrosine degradation, tyrosine => homogentisate (module M00044, complete in this genome)]
(1) L-Tyrosine => 3-(4-Hydroxyphenyl)pyruvate. L-Tyrosine + 2-Oxoglutarate <=> 3-(4-Hydroxyphenyl)pyruvate + L-Glutamate (R00734, EC 2.6.1.1, 2.6.1.5). Catalysed by tyrosine aminotransferase: TAT (113936623); aspartate aminotransferase, cytoplasmic: GOT1 (113923638), GOT1L1 (113925179); aspartate aminotransferase, mitochondrial: GOT2 (113936390). Alternatively: L-Tyrosine + H2O + Oxygen <=> 3-(4-Hydroxyphenyl)pyruvate + Ammonia + Hydrogen peroxide (R00729, EC 1.4.3.2). Catalysed by L-amino-acid oxidase: IL4I1 (113935944), 113914518.
(2) 3-(4-Hydroxyphenyl)pyruvate => Homogentisate. 3-(4-Hydroxyphenyl)pyruvate + Oxygen <=> Homogentisate + CO2 (R02521, EC 1.13.11.27). Catalysed by 4-hydroxyphenylpyruvate dioxygenase: HPD (113912751).
(3) Homogentisate => 4-Maleylacetoacetate. Homogentisate + Oxygen <=> 4-Maleylacetoacetate (R02519, EC 1.13.11.5). Catalysed by homogentisate 1,2-dioxygenase: HGD (113917768).
(4) 4-Maleylacetoacetate <=> 4-Fumarylacetoacetate (R03181, EC 5.2.1.2). Catalysed by maleylacetoacetate isomerase: GSTZ1 (113909063).
(5) 4-Fumarylacetoacetate => Acetoacetate + Fumarate. Acetoacetate + Fumarate <=> 4-Fumarylacetoacetate + H2O (R01364, EC 3.7.1.2). Catalysed by fumarylacetoacetase: FAH (113909681).

[Catecholamine biosynthesis, tyrosine => dopamine => noradrenaline => adrenaline (module M00042, complete in this genome)]
(1) L-Tyrosine => 3,4-Dihydroxy-L-phenylalanine. L-Tyrosine + Oxygen <=> 3,4-Dihydroxy-L-phenylalanine + H2O (R00731, EC 1.14.18.1). Catalysed by tyrosinase: TYR (113914930). Alternatively: Tetrahydrobiopterin + L-Tyrosine + Oxygen <=> 3,4-Dihydroxy-L-phenylalanine + Dihydrobiopterin + H2O (R01815, EC 1.14.16.2). Catalysed by tyrosine 3-monooxygenase: TH (113914758).
(2) 3,4-Dihydroxy-L-phenylalanine => Dopamine. 3,4-Dihydroxy-L-phenylalanine <=> Dopamine + CO2 (R02080, EC 4.1.1.28). Catalysed by aromatic-L-amino-acid/L-tryptophan decarboxylase: DDC (113911493).
(3) Dopamine => L-Noradrenaline. Dopamine + 2 Ascorbate + Oxygen <=> L-Noradrenaline + 2 Monodehydroascorbate + H2O (R02535, EC 1.14.17.1). Catalysed by dopamine beta-monooxygenase: DBH (113934884).
(4) L-Noradrenaline => L-Adrenaline. S-Adenosyl-L-methionine + L-Noradrenaline <=> S-Adenosyl-L-homocysteine + L-Adrenaline (R02533, EC 2.1.1.28). Catalysed by phenylethanolamine N-methyltransferase: PNMT (113907960).

[Thyroid hormone biosynthesis, tyrosine => triiodothyronine/thyroxine (module M00043, complete in this genome)]
(1) L-Tyrosine => 3-Iodo-L-tyrosine. Hydroiodic acid + 3-Iodo-L-tyrosine <=> Iodine + L-Tyrosine (R03539, EC 1.11.1.8). Catalysed by thyroid peroxidase: TPO (113937469).
(2) 3-Iodo-L-tyrosine => 3,5-Diiodo-L-tyrosine. Hydroiodic acid + 3,5-Diiodo-L-tyrosine <=> 3-Iodo-L-tyrosine + Iodine (R03973, EC 1.11.1.8). Catalysed by thyroid peroxidase: TPO.
(3) 3,5-Diiodo-L-tyrosine => Triiodothyronine. 3-Iodo-L-tyrosine + 3,5-Diiodo-L-tyrosine + Hydrogen peroxide <=> Triiodothyronine + Dehydroalanine + 2 H2O (R03953, EC 1.11.1.8). Catalysed by thyroid peroxidase: TPO.
(4) From the product of step 2: 3,5-Diiodo-L-tyrosine => Thyroxine. 2 3,5-Diiodo-L-tyrosine + Hydrogen peroxide <=> Thyroxine + Dehydroalanine + 2 H2O (R03208, EC 1.11.1.8). Catalysed by thyroid peroxidase: TPO.

[Further reactions]
  3,4-Dihydroxyphenylacetaldehyde => 3,4-Dihydroxyphenylacetate. 3,4-Dihydroxyphenylacetaldehyde + NAD+ + H2O <=> 3,4-Dihydroxyphenylacetate + NADH + H+ (R03300, EC 1.2.1.5). Catalysed by aldehyde dehydrogenase (NAD(P)+): ALDH3A1 (113939433), ALDH3B1 (113914352), ALDH3B2 (113914500).
  3,4-Dihydroxyphenylacetate => Homovanillate. S-Adenosyl-L-methionine + 3,4-Dihydroxyphenylacetate <=> S-Adenosyl-L-homocysteine + Homovanillate (R03304, EC 2.1.1.6). Catalysed by catechol O-methyltransferase: 113915114, COMT (113912308).
  3,4-Dihydroxyphenylacetaldehyde => 3,4-Dihydroxyphenylacetate. 3,4-Dihydroxyphenylacetaldehyde + NADP+ + H2O <=> 3,4-Dihydroxyphenylacetate + NADPH + H+ (R03302, EC 1.2.1.5). Catalysed by aldehyde dehydrogenase (NAD(P)+): ALDH3A1, ALDH3B1, ALDH3B2.
  L-Dopachrome <=> 5,6-Dihydroxyindole-2-carboxylate (R03673, EC 5.3.3.12). Catalysed by dopachrome tautomerase: DCT (113920649).
  5,6-Dihydroxyindole-2-carboxylate => 5,6-Indolequinone-2-carboxylic acid. 2 5,6-Dihydroxyindole-2-carboxylate + Oxygen <=> 2 5,6-Indolequinone-2-carboxylic acid + 2 H2O (R08965, EC 1.14.18.-). Catalysed by tyrosinase-related protein 1: TYRP1 (113934658).
  5,6-Dihydroxyindole => Indole-5,6-quinone. 2 5,6-Dihydroxyindole + Oxygen <=> 2 Indole-5,6-quinone + 2 H2O (R04884, EC 1.14.18.1). Catalysed by tyrosinase: TYR.
  L-Tyrosine => Tyramine. L-Tyrosine <=> Tyramine + CO2 (R00736, EC 4.1.1.28). Catalysed by aromatic-L-amino-acid/L-tryptophan decarboxylase: DDC.
  Tyramine => 4-Hydroxyphenylacetaldehyde. Tyramine + H2O + Oxygen <=> 4-Hydroxyphenylacetaldehyde + Ammonia + Hydrogen peroxide (R02382, EC 1.4.3.21, 1.4.3.4). Catalysed by monoamine oxidase: 113930699, MAOB (113930952); primary-amine oxidase: AOC2 (113939537), AOC3 (113939058), 113939057.
  4-Hydroxyphenylacetaldehyde <=> 4-Hydroxyphenylacetate. 4-Hydroxyphenylacetaldehyde + NAD+ + H2O <=> 4-Hydroxyphenylacetate + NADH + H+ (R02695, EC 1.2.1.5). Catalysed by aldehyde dehydrogenase (NAD(P)+): ALDH3A1, ALDH3B1, ALDH3B2.
  3-Fumarylpyruvate => Pyruvate + Fumarate. 3-Fumarylpyruvate + H2O <=> Fumarate + Pyruvate (R01085, EC 3.7.1.5). Catalysed by acylpyruvate hydrolase: FAHD1 (113932473).
  Gentisate aldehyde => 2,5-Dihydroxybenzoate. 2,5-Dihydroxybenzoate + Hydrogen peroxide <=> Gentisate aldehyde + Oxygen + H2O (R02657, EC 1.2.3.1). Catalysed by aldehyde oxidase: AOX1 (113919830), 113920864, 113919964.
  4-Hydroxyphenylacetaldehyde <=> 4-Hydroxyphenylacetate. 4-Hydroxyphenylacetaldehyde + NADP+ + H2O <=> 4-Hydroxyphenylacetate + NADPH + H+ (R02697, EC 1.2.1.5). Catalysed by aldehyde dehydrogenase (NAD(P)+): ALDH3A1, ALDH3B1, ALDH3B2.
  L-Tyrosine => Dopaquinone. 3,4-Dihydroxy-L-phenylalanine + L-Tyrosine + Oxygen <=> Dopaquinone + 3,4-Dihydroxy-L-phenylalanine + H2O (R02078, EC 1.14.18.1). Catalysed by tyrosinase: TYR.
  3-(4-Hydroxyphenyl)pyruvate <=> 2-Hydroxy-3-(4-hydroxyphenyl)propenoate (R03342, EC 5.3.2.1). Catalysed by phenylpyruvate tautomerase: MIF (113913194), 113917653, 113919476, 113925114.
  Dopamine => 3,4-Dihydroxyphenylacetaldehyde. Dopamine + H2O + Oxygen <=> 3,4-Dihydroxyphenylacetaldehyde + Ammonia + Hydrogen peroxide (R04300, EC 1.4.3.21, 1.4.3.4). Catalysed by monoamine oxidase: 113930699, MAOB; primary-amine oxidase: AOC2, AOC3, 113939057.
  Dopamine => 3-Methoxytyramine. S-Adenosyl-L-methionine + Dopamine <=> S-Adenosyl-L-homocysteine + 3-Methoxytyramine (R04301, EC 2.1.1.6). Catalysed by catechol O-methyltransferase: 113915114, COMT.
  3-Methoxytyramine => 3-Methoxy-4-hydroxyphenylacetaldehyde. 3-Methoxytyramine + H2O + Oxygen <=> 3-Methoxy-4-hydroxyphenylacetaldehyde + Hydrogen peroxide + Ammonia (R04890, EC 1.4.3.4). Catalysed by monoamine oxidase: 113930699, MAOB.
  3-Methoxy-4-hydroxyphenylacetaldehyde => Homovanillate. 3-Methoxy-4-hydroxyphenylacetaldehyde + NAD+ + H2O <=> Homovanillate + NADH + H+ (R04888, EC 1.2.1.5). Catalysed by aldehyde dehydrogenase (NAD(P)+): ALDH3A1, ALDH3B1, ALDH3B2.
  3-Methoxy-4-hydroxyphenylacetaldehyde => Homovanillate. 3-Methoxy-4-hydroxyphenylacetaldehyde + NADP+ + H2O <=> Homovanillate + NADPH + H+ (R04889, EC 1.2.1.5). Catalysed by aldehyde dehydrogenase (NAD(P)+): ALDH3A1, ALDH3B1, ALDH3B2.
  L-Noradrenaline => 3,4-Dihydroxymandelaldehyde. L-Noradrenaline + H2O + Oxygen <=> 3,4-Dihydroxymandelaldehyde + Ammonia + Hydrogen peroxide (R02532, EC 1.4.3.4). Catalysed by monoamine oxidase: 113930699, MAOB.
  3,4-Dihydroxymandelaldehyde <=> 3,4-Dihydroxymandelate. 3,4-Dihydroxymandelaldehyde + NAD+ + H2O <=> 3,4-Dihydroxymandelate + NADH + H+ (R04882, EC 1.2.1.5). Catalysed by aldehyde dehydrogenase (NAD(P)+): ALDH3A1, ALDH3B1, ALDH3B2.
  3,4-Dihydroxymandelate <=> 3-Methoxy-4-hydroxymandelate. S-Adenosyl-L-methionine + 3,4-Dihydroxymandelate <=> S-Adenosyl-L-homocysteine + 3-Methoxy-4-hydroxymandelate (R04887, EC 2.1.1.6). Catalysed by catechol O-methyltransferase: 113915114, COMT.
  3,4-Dihydroxymandelaldehyde <=> 3,4-Dihydroxymandelate. 3,4-Dihydroxymandelaldehyde + NADP+ + H2O <=> 3,4-Dihydroxymandelate + NADPH + H+ (R04883, EC 1.2.1.5). Catalysed by aldehyde dehydrogenase (NAD(P)+): ALDH3A1, ALDH3B1, ALDH3B2.
  L-Noradrenaline => L-Normetanephrine. S-Adenosyl-L-methionine + L-Noradrenaline <=> S-Adenosyl-L-homocysteine + L-Normetanephrine (R02534, EC 2.1.1.6). Catalysed by catechol O-methyltransferase: 113915114, COMT.
  L-Normetanephrine => 3-Methoxy-4-hydroxyphenylglycolaldehyde. L-Normetanephrine + H2O + Oxygen <=> 3-Methoxy-4-hydroxyphenylglycolaldehyde + Ammonia + Hydrogen peroxide (R04893, EC 1.4.3.4). Catalysed by monoamine oxidase: 113930699, MAOB.
  3-Methoxy-4-hydroxyphenylglycolaldehyde => 3-Methoxy-4-hydroxymandelate. 3-Methoxy-4-hydroxyphenylglycolaldehyde + NAD+ + H2O <=> 3-Methoxy-4-hydroxymandelate + NADH + H+ (R04891, EC 1.2.1.5). Catalysed by aldehyde dehydrogenase (NAD(P)+): ALDH3A1, ALDH3B1, ALDH3B2.
  3-Methoxy-4-hydroxyphenylglycolaldehyde => 3-Methoxy-4-hydroxymandelate. 3-Methoxy-4-hydroxyphenylglycolaldehyde + NADP+ + H2O <=> 3-Methoxy-4-hydroxymandelate + NADPH + H+ (R04892, EC 1.2.1.5). Catalysed by aldehyde dehydrogenase (NAD(P)+): ALDH3A1, ALDH3B1, ALDH3B2.
  L-Adrenaline => 3,4-Dihydroxymandelaldehyde. L-Adrenaline + H2O + Oxygen <=> 3,4-Dihydroxymandelaldehyde + Methylamine + Hydrogen peroxide (R02919, EC 1.4.3.4). Catalysed by monoamine oxidase: 113930699, MAOB.
  L-Adrenaline => L-Metanephrine. S-Adenosyl-L-methionine + L-Adrenaline <=> S-Adenosyl-L-homocysteine + L-Metanephrine (R02920, EC 2.1.1.6). Catalysed by catechol O-methyltransferase: 113915114, COMT.
  L-Metanephrine => 3-Methoxy-4-hydroxyphenylglycolaldehyde. L-Metanephrine + H2O + Oxygen <=> 3-Methoxy-4-hydroxyphenylglycolaldehyde + Hydrogen peroxide + Methylamine (R04894, EC 1.4.3.4). Catalysed by monoamine oxidase: 113930699, MAOB.
  3,4-Dihydroxyphenylethyleneglycol <=> 3,4-Dihydroxymandelaldehyde. 3,4-Dihydroxyphenylethyleneglycol + NAD+ <=> 3,4-Dihydroxymandelaldehyde + NADH + H+ (R04880, EC 1.1.1.1). Catalysed by S-(hydroxymethyl)glutathione dehydrogenase / alcohol dehydrogenase: ADH5 (113925219); alcohol dehydrogenase 1/7: ADH1B (113925983); alcohol dehydrogenase 6: 113924883; alcohol dehydrogenase 4: 113925220.
  3,4-Dihydroxyphenylethyleneglycol => 3-Methoxy-4-hydroxyphenylethyleneglycol. S-Adenosyl-L-methionine + 3,4-Dihydroxyphenylethyleneglycol <=> S-Adenosyl-L-homocysteine + 3-Methoxy-4-hydroxyphenylethyleneglycol (R04881, EC 2.1.1.6). Catalysed by catechol O-methyltransferase: 113915114, COMT.

[Compounds on the reference map, across all species]
Pyruvate; Succinate; L-Tyrosine; Fumarate; Phenol; Acetoacetate; Succinate semialdehyde; 3,4-Dihydroxy-L-phenylalanine; Tyramine; Hydroquinone; Homogentisate; L-Noradrenaline; 2,5-Dihydroxybenzoate; 4-Hydroxyphenylacetate; L-Adrenaline; 4-Coumarate; Dopaquinone; 4-Maleylacetoacetate; 3,5-Diiodo-L-tyrosine; 4-Fumarylacetoacetate; 3,4-Dihydroxyphenylacetate; 3-(4-Hydroxyphenyl)pyruvate; Maleic acid; L-Dopachrome; Thyroxine; Rosmarinate; Maleylpyruvate; N-Methyltyramine; Triiodothyronine; 3-Fumarylpyruvate; 3-Iodo-L-tyrosine; 2-Oxohept-3-enedioate; 4-Chlorophenylacetate; Dopamine; 4-Hydroxyphenylacetaldehyde; (R)-3-(4-Hydroxyphenyl)lactate; 3,4-Dihydroxyphenylacetaldehyde; 3-(3,4-Dihydroxyphenyl)pyruvate; 5-Carboxy-2-oxohept-3-enedioate; 5,6-Dihydroxyindole-2-carboxylate; 5-Carboxymethyl-2-hydroxymuconate; 3-Amino-3-(4-hydroxyphenyl)propanoate; 2-Hydroxy-5-carboxymethylmuconate semialdehyde; 4-(L-Alanin-3-yl)-2-hydroxy-cis,cis-muconate 6-semialdehyde; 5-(L-Alanin-3-yl)-2-hydroxy-cis,cis-muconate 6-semialdehyde; 4-Hydroxyphenylacetyl-CoA; 2-Hydroxy-3-(4-hydroxyphenyl)propenoate; 3,4-Dihydroxyphenylethyleneglycol; 3,4-Dihydroxymandelaldehyde; 5,6-Dihydroxyindole; Indole-5,6-quinone; 3,4-Dihydroxymandelate; 3-Methoxy-4-hydroxyphenylacetaldehyde; Homovanillate; 3-Methoxy-4-hydroxyphenylglycolaldehyde; 3-Methoxy-4-hydroxymandelate; Gentisate aldehyde; 3-Methoxytyramine; L-Metanephrine; L-Normetanephrine; 3-Hydroxyphenylacetate; 3-Methoxy-4-hydroxyphenylethyleneglycol; 4-Hydroxyphenylacetylglutamic acid; p-Hydroxyphenylacetylglycine; 2-Hydroxyhepta-2,4-dienedioate; 2-Carboxy-2,3-dihydro-5,6-dihydroxyindole; 4-Hydroxyphenylethanol; Salidroside; Stizolobate; Stizolobinate; Hordenine; 2,4-Dihydroxyhept-2-enedioate; 3,4-Dihydroxyphenylpropanoate; Cysteinyldopa; Phaeomelanin; Eumelanin; 5,6-Indolequinone-2-carboxylic acid; (R)-3-(3,4-Dihydroxyphenyl)lactate

[Modules complete in this genome]
  Thyroid hormone biosynthesis, tyrosine => triiodothyronine/thyroxine (M00043)
  Catecholamine biosynthesis, tyrosine => dopamine => noradrenaline => adrenaline (M00042)
  Tyrosine degradation, tyrosine => homogentisate (M00044)

[Related pathways]
  Citrate cycle (TCA cycle); Phenylalanine metabolism; Phenylalanine, tyrosine and tryptophan biosynthesis; Pyruvate metabolism; Butanoate metabolism
